EMBL GEMs Sulfuricurvum kujiense DSM 16994: Transport, Inner Membrane
Organism: Sulfuricurvum kujiense DSM 16994
86 reactions and 23 genes.
The model file names no subsystems; reactions are grouped by the subsystem or pathway that their identifiers have in BiGG, VMH, KEGG or MetaCyc, so a group may be only a fragment of its pathway.

- 1,2-Diacyl-sn-glycerol (dihexadec-9-enoyl, n-C16:1) [periplasm] => 1,2-Diacyl-sn-glycerol (dihexadec-9-enoyl, n-C16:1) [cytosol]. 1,2 diacylglycerol transport via flipping (periplasm to cytoplasm, n-C16:1), no gene assigned.
- 1,2-Diacyl-sn-glycerol (dioctadec-11-enoyl, n-C18:1) [periplasm] => 1,2-Diacyl-sn-glycerol (dioctadec-11-enoyl, n-C18:1) [cytosol]. 1,2 diacylglycerol transport via flipping (periplasm to cytoplasm, n-C18:1), no gene assigned.
- 2-Acyl-sn-glycero-3-phosphoethanolamine (n-C12:0) [periplasm] => 2-Acyl-sn-glycero-3-phosphoethanolamine (n-C12:0) [cytosol]. 2-Acyl-sn-glycero-3-phosphoethanolamine (n-C12:0) transporter via facilitated diffusion (periplasm), no gene assigned.
- 2-Acyl-sn-glycero-3-phosphoethanolamine (n-C14:0) [periplasm] => 2-Acyl-sn-glycero-3-phosphoethanolamine (n-C14:0) [cytosol]. 2-Acyl-sn-glycero-3-phosphoethanolamine (n-C14:0) transporter via facilitated diffusion (periplasm), no gene assigned.
- 2-Acyl-sn-glycero-3-phosphoethanolamine (n-C14:1) [periplasm] => 2-Acyl-sn-glycero-3-phosphoethanolamine (n-C14:1) [cytosol]. 2-Acyl-sn-glycero-3-phosphoethanolamine (n-C14:1) transporter via facilitated diffusion (periplasm), no gene assigned.
- 2-Acyl-sn-glycero-3-phosphoethanolamine (n-C16:0) [periplasm] => 2-Acyl-sn-glycero-3-phosphoethanolamine (n-C16:0) [cytosol]. 2-Acyl-sn-glycero-3-phosphoethanolamine (n-C16:0) transporter via facilitated diffusion (periplasm), no gene assigned.
- 2-Acyl-sn-glycero-3-phosphoethanolamine (n-C16:1) [periplasm] => 2-Acyl-sn-glycero-3-phosphoethanolamine (n-C16:1) [cytosol]. 2-Acyl-sn-glycero-3-phosphoethanolamine (n-C16:1) transporter via facilitated diffusion (periplasm), no gene assigned.
- 2-Acyl-sn-glycero-3-phosphoethanolamine (n-C18:0) [periplasm] => 2-Acyl-sn-glycero-3-phosphoethanolamine (n-C18:0) [cytosol]. 2-Acyl-sn-glycero-3-phosphoethanolamine (n-C18:0) transporter via facilitated diffusion (periplasm), no gene assigned.
- 2-Acyl-sn-glycero-3-phosphoethanolamine (n-C18:1) [periplasm] => 2-Acyl-sn-glycero-3-phosphoethanolamine (n-C18:1) [cytosol]. 2-Acyl-sn-glycero-3-phosphoethanolamine (n-C18:1) transporter via facilitated diffusion (periplasm), no gene assigned.
- 2-Acyl-sn-glycero-3-phosphoglycerol (n-C12:0) [periplasm] => 2-Acyl-sn-glycero-3-phosphoglycerol (n-C12:0) [cytosol]. 2-Acyl-sn-glycero-3-phosphoglycerol (n-C12:0) transporter via facilitated diffusion (periplasm), no gene assigned.
- 2-Acyl-sn-glycero-3-phosphoglycerol (n-C14:0) [periplasm] => 2-Acyl-sn-glycero-3-phosphoglycerol (n-C14:0) [cytosol]. 2-Acyl-sn-glycero-3-phosphoglycerol (n-C14:0) transporter via facilitated diffusion (periplasm), no gene assigned.
- 2-Acyl-sn-glycero-3-phosphoglycerol (n-C14:1) [periplasm] => 2-Acyl-sn-glycero-3-phosphoglycerol (n-C14:1) [cytosol]. 2-Acyl-sn-glycero-3-phosphoglycerol (n-C14:1) transporter via facilitated diffusion (periplasm), no gene assigned.
- 2-Acyl-sn-glycero-3-phosphoglycerol (n-C16:0) [periplasm] => 2-Acyl-sn-glycero-3-phosphoglycerol (n-C16:0) [cytosol]. 2-Acyl-sn-glycero-3-phosphoglycerol (n-C16:0) transporter via facilitated diffusion (periplasm), no gene assigned.
- 2-Acyl-sn-glycero-3-phosphoglycerol (n-C16:1) [periplasm] => 2-Acyl-sn-glycero-3-phosphoglycerol (n-C16:1) [cytosol]. 2-Acyl-sn-glycero-3-phosphoglycerol (n-C16:1) transporter via facilitated diffusion (periplasm), no gene assigned.
- 2-Acyl-sn-glycero-3-phosphoglycerol (n-C18:0) [periplasm] => 2-Acyl-sn-glycero-3-phosphoglycerol (n-C18:0) [cytosol]. 2-Acyl-sn-glycero-3-phosphoglycerol (n-C18:0) transporter via facilitated diffusion (periplasm), no gene assigned.
- 2-Acyl-sn-glycero-3-phosphoglycerol (n-C18:1) [periplasm] => 2-Acyl-sn-glycero-3-phosphoglycerol (n-C18:1) [cytosol]. 2-Acyl-sn-glycero-3-phosphoglycerol (n-C18:1) transporter via facilitated diffusion (periplasm), no gene assigned.
- H+ [periplasm] + 4-Hydroxybenzaldehyde [periplasm] => H+ [cytosol] + 4-Hydroxybenzaldehyde [cytosol]. 4-hydroxybenzoaldehyde transport in via proton symport  (periplasm), no gene assigned.
- Acetate [periplasm] + Sodium [periplasm] <=> Acetate [cytosol] + Sodium [cytosol]. Na+/Acetate symport (periplasm), encoded by WP_013460689.1.
- Arsenite [cytosol] + ATP [cytosol] + H2O [cytosol] => ADP [cytosol] + H+ [cytosol] + Phosphate [cytosol] + Arsenite [periplasm]. Arsenite efflux via ATP hydrolysis (periplasm) (EC 3.6.3.16), encoded by WP_013460116.1.
- H+ [periplasm] + Arsenate [periplasm] <=> Arsenate [cytosol] + H+ [cytosol]. Arsenate reversible transport via symport (periplasm), no gene assigned.
- H+ [periplasm] + Benzaldehyde [periplasm] => H+ [cytosol] + Benzaldehyde [cytosol]. Benzaldehyde transport in via proton symport (periplasm), no gene assigned.
- ATP [cytosol] + H2O [cytosol] + Calcium [periplasm] => ADP [cytosol] + Calcium [cytosol] + H+ [cytosol] + Phosphate [cytosol]. Calcium transport via ABC system (periplasm) (EC 3.6.3.8), encoded by WP_013460597.1.
- CO2 [periplasm] <=> CO2 [cytosol]. CO2 transporter via diffusion (periplasm), spontaneous (no gene).
- L-Carnitine [periplasm] + H+ [periplasm] <=> L-Carnitine [cytosol] + H+ [cytosol]. L-carnitine outward transport (H+ antiport), encoded by WP_013459347.1.
- ATP [cytosol] + H2O [cytosol] + Crotonobetaine [periplasm] => ADP [cytosol] + Crotonobetaine [cytosol] + H+ [cytosol] + Phosphate [cytosol]. Crotonobetaine transport via ABC system (periplasm), no gene assigned.
- Crotonobetaine [periplasm] + H+ [periplasm] <=> Crotonobetaine [cytosol] + H+ [cytosol]. Cronobetaine outward transport (H+ antiport), encoded by WP_013459347.1.
- ATP [cytosol] + H2O [cytosol] + Cu2+ [periplasm] => ADP [cytosol] + Cu2+ [cytosol] + H+ [cytosol] + Phosphate [cytosol]. Copper transport via ABC system (periplasm) (EC 3.6.3.4), encoded by WP_013461360.1 and WP_013461361.1 and WP_013461362.1.
- D-Alanine [periplasm] + H+ [periplasm] => D-Alanine [cytosol] + H+ [cytosol]. D-alanine transport in via proton symport (periplasm), no gene assigned.
- Enterochelin [cytosol] + H+ [periplasm] => H+ [cytosol] + Enterochelin [periplasm]. Enterochelin transport (secretion), no gene assigned.
- ATP [cytosol] + H2O [cytosol] + Ferrioxamine-E-fe [periplasm] => ADP [cytosol] + H+ [cytosol] + Phosphate [cytosol] + Ferrioxamine-E-fe [cytosol]. Ferrioxamine E fe transport via ABC system periplasm, no gene assigned.
- Ferrioxamine-E [periplasm] <=> Ferrioxamine-E [cytosol]. Ferrioxamine E facilitated transport periplasm, no gene assigned.
- Formamide [cytosol] <=> Formamide [periplasm]. Formamide transport, no gene assigned.
- ATP [cytosol] + H2O [cytosol] + D-Glucose [periplasm] => ADP [cytosol] + D-Glucose [cytosol] + H+ [cytosol] + Phosphate [cytosol]. D-glucose transport via ABC system (periplasm) (EC 3.6.3.17), no gene assigned.
- Glycine betaine [periplasm] + H+ [periplasm] => Glycine betaine [cytosol] + H+ [cytosol]. Glycine betaine transport via proton symport (periplasm), encoded by WP_013459347.1.
- ATP [cytosol] + H2O [cytosol] + Glycerol 3-phosphate [periplasm] => ADP [cytosol] + Glycerol 3-phosphate [cytosol] + H+ [cytosol] + Phosphate [cytosol]. Sn-Glycerol 3-phosphate transport via ABC system (periplasm) (EC 3.6.3.20), no gene assigned.
- Glycolate [periplasm] + H+ [periplasm] <=> Glycolate [cytosol] + H+ [cytosol]. Glycolate transport via proton symport, reversible (periplasm), no gene assigned.
- Glycolate [periplasm] + Sodium [periplasm] => Glycolate [cytosol] + Sodium [cytosol]. Glycolate transport via sodium symport (periplasm), encoded by WP_013460689.1.
- Glycerol [cytosol] <=> Glycerol [periplasm]. Glycerol transport via channel (periplasm), spontaneous (no gene).
- Guanine [periplasm] <=> Guanine [cytosol]. Guanine transport via diffusion (periplasm), no gene assigned.
- Sodium [periplasm] + Bicarbonate [periplasm] => Bicarbonate [cytosol] + Sodium [cytosol]. Bicarbonate transport (Na/HCO3 cotransport periplasme), encoded by WP_013460383.1.
- H2O [periplasm] <=> H2O [cytosol]. H2O transport via diffusion (periplasm), spontaneous (no gene).
- ATP [cytosol] + H2O [cytosol] + KDO(2)-lipid IV(A) [cytosol] => ADP [cytosol] + H+ [cytosol] + Phosphate [cytosol] + KDO(2)-lipid IV(A) [periplasm]. KDO(2)-lipid IV A transport via ABC system (periplasm), encoded by WP_013459797.1.
- ATP [cytosol] + H2O [cytosol] + Maltohexaose [periplasm] => ADP [cytosol] + H+ [cytosol] + Maltohexaose [cytosol] + Phosphate [cytosol]. Maltohexaose transport via ABC system (periplasm), no gene assigned.
- Phosphoenolpyruvate [cytosol] + Maltose [periplasm] => Maltose 6'-phosphate [cytosol] + Pyruvate [cytosol]. Maltose transport via PEP:Pyr PTS (periplasm), no gene assigned.
- Methanol [periplasm] <=> Methanol [cytosol]. Methanol reversible transport via diffusion (periplasm), spontaneous (no gene).
- ATP [cytosol] + H2O [cytosol] + Nitrate [periplasm] => ADP [cytosol] + H+ [cytosol] + Nitrate [cytosol] + Phosphate [cytosol]. Nitrate transport via ABC system (periplasm) (EC 3.6.3.26), encoded by WP_013460238.1 and WP_013460240.1.
- ATP [cytosol] + H2O [cytosol] + 1,2-didodecanoyl-sn-glycerol 3-phosphate [cytosol] => ADP [cytosol] + H+ [cytosol] + Phosphate [cytosol] + 1,2-didodecanoyl-sn-glycerol 3-phosphate [periplasm]. Phosphatidate transport via ABC system (n-C12:0, periplasm), encoded by WP_013459797.1.
- ATP [cytosol] + H2O [cytosol] + 1,2-ditetradecanoyl-sn-glycerol 3-phosphate [cytosol] => ADP [cytosol] + H+ [cytosol] + Phosphate [cytosol] + 1,2-ditetradecanoyl-sn-glycerol 3-phosphate [periplasm]. Phosphatidate transport via ABC system (n-C14:0, periplasm), encoded by WP_013459797.1.
- ATP [cytosol] + H2O [cytosol] + 1,2-ditetradec-7-enoyl-sn-glycerol 3-phosphate [cytosol] => ADP [cytosol] + H+ [cytosol] + Phosphate [cytosol] + 1,2-ditetradec-7-enoyl-sn-glycerol 3-phosphate [periplasm]. Phosphatidate transport via ABC system (n-C14:1, periplasm), encoded by WP_013459797.1.
- ATP [cytosol] + H2O [cytosol] + 1,2-dihexadecanoyl-sn-glycerol 3-phosphate [cytosol] => ADP [cytosol] + H+ [cytosol] + Phosphate [cytosol] + 1,2-dihexadecanoyl-sn-glycerol 3-phosphate [periplasm]. Phosphatidate transport via ABC system (n-C16:0, periplasm), encoded by WP_013459797.1.
- ATP [cytosol] + H2O [cytosol] + 1,2-dihexadec-9-enoyl-sn-glycerol 3-phosphate [cytosol] => ADP [cytosol] + H+ [cytosol] + Phosphate [cytosol] + 1,2-dihexadec-9-enoyl-sn-glycerol 3-phosphate [periplasm]. Phosphatidate transport via ABC system (n-C16:1, periplasm), encoded by WP_013459797.1.
- ATP [cytosol] + H2O [cytosol] + 1,2-dioctadecanoyl-sn-glycerol 3-phosphate [cytosol] => ADP [cytosol] + H+ [cytosol] + Phosphate [cytosol] + 1,2-dioctadecanoyl-sn-glycerol 3-phosphate [periplasm]. Phosphatidate transport via ABC system (n-C18:0, periplasm), encoded by WP_013459797.1.
- ATP [cytosol] + H2O [cytosol] + 1,2-dioctadec-11-enoyl-sn-glycerol 3-phosphate [cytosol] => ADP [cytosol] + H+ [cytosol] + Phosphate [cytosol] + 1,2-dioctadec-11-enoyl-sn-glycerol 3-phosphate [periplasm]. Phosphatidate transport via ABC system (n-C18:1, periplasm), encoded by WP_013459797.1.
- ATP [cytosol] + H2O [cytosol] + Phosphatidylethanolamine (didodecanoyl, n-C12:0) [cytosol] => ADP [cytosol] + H+ [cytosol] + Phosphate [cytosol] + Phosphatidylethanolamine (didodecanoyl, n-C12:0) [periplasm]. Phosphatidylethanolamine transport via ABC system (n-C12:0, periplasm), encoded by WP_013459797.1 or WP_013460057.1.
- ATP [cytosol] + H2O [cytosol] + Phosphatidylethanolamine (ditetradecanoyl, n-C14:0) [cytosol] => ADP [cytosol] + H+ [cytosol] + Phosphate [cytosol] + Phosphatidylethanolamine (ditetradecanoyl, n-C14:0) [periplasm]. Phosphatidylethanolamine transport via ABC system (n-C14:0, periplasm), encoded by WP_013459797.1.
- ATP [cytosol] + H2O [cytosol] + Phosphatidylethanolamine (ditetradec-7-enoyl, n-C14:1) [cytosol] => ADP [cytosol] + H+ [cytosol] + Phosphate [cytosol] + Phosphatidylethanolamine (ditetradec-7-enoyl, n-C14:1) [periplasm]. Phosphatidylethanolamine transport via ABC system (n-C14:1, periplasm), encoded by WP_013459797.1.
- ATP [cytosol] + H2O [cytosol] + Phosphatidylethanolamine (dihexadecanoyl, n-C16:0) [cytosol] => ADP [cytosol] + H+ [cytosol] + Phosphate [cytosol] + Phosphatidylethanolamine (dihexadecanoyl, n-C16:0) [periplasm]. Phosphatidylethanolamine transport via ABC system (n-C16:0, periplasm), encoded by WP_013459797.1 or WP_013460057.1.
- ATP [cytosol] + H2O [cytosol] + Phosphatidylethanolamine (dihexadec-9enoyl, n-C16:1) [cytosol] => ADP [cytosol] + H+ [cytosol] + Phosphate [cytosol] + Phosphatidylethanolamine (dihexadec-9enoyl, n-C16:1) [periplasm]. Phosphatidylethanolamine transport via ABC system (n-C16:1, periplasm), encoded by WP_013459797.1 or WP_013460057.1.
- ATP [cytosol] + H2O [cytosol] + Phosphatidylethanolamine (dioctadecanoyl, n-C18:0) [cytosol] => ADP [cytosol] + H+ [cytosol] + Phosphate [cytosol] + Phosphatidylethanolamine (dioctadecanoyl, n-C18:0) [periplasm]. Phosphatidylethanolamine transport via ABC system (n-C18:0, periplasm), encoded by WP_013459797.1 or WP_013460057.1.
- ATP [cytosol] + H2O [cytosol] + Phosphatidylethanolamine (dioctadec-11-enoyl, n-C18:1) [cytosol] => ADP [cytosol] + H+ [cytosol] + Phosphate [cytosol] + Phosphatidylethanolamine (dioctadec-11-enoyl, n-C18:1) [periplasm]. Phosphatidylethanolamine transport via ABC system (n-C18:1, periplasm), encoded by WP_013459797.1 or WP_013460057.1.
- ATP [cytosol] + H2O [cytosol] + Phosphatidylglycerol (didodecanoyl, n-C12:0) [cytosol] => ADP [cytosol] + H+ [cytosol] + Phosphate [cytosol] + Phosphatidylglycerol (didodecanoyl, n-C12:0) [periplasm]. Phosphatidylglycerol transport via ABC system (n-C12:0, periplasm), encoded by WP_013459797.1.
- ATP [cytosol] + H2O [cytosol] + Phosphatidylglycerol (ditetradecanoyl, n-C14:0) [cytosol] => ADP [cytosol] + H+ [cytosol] + Phosphate [cytosol] + Phosphatidylglycerol (ditetradecanoyl, n-C14:0) [periplasm]. Phosphatidylglycerol transport via ABC system (n-C14:0, periplasm), encoded by WP_013459797.1.
- ATP [cytosol] + H2O [cytosol] + Phosphatidylglycerol (ditetradec-7-enoyl, n-C14:1) [cytosol] => ADP [cytosol] + H+ [cytosol] + Phosphate [cytosol] + Phosphatidylglycerol (ditetradec-7-enoyl, n-C14:1) [periplasm]. Phosphatidylglycerol transport via ABC system (n-C14:1, periplasm), encoded by WP_013459797.1.
- ATP [cytosol] + H2O [cytosol] + Phosphatidylglycerol (dihexadecanoyl, n-C16:0) [cytosol] => ADP [cytosol] + H+ [cytosol] + Phosphate [cytosol] + Phosphatidylglycerol (dihexadecanoyl, n-C16:0) [periplasm]. Phosphatidylglycerol transport via ABC system (n-C16:0, periplasm), encoded by WP_013459797.1.
- ATP [cytosol] + H2O [cytosol] + Phosphatidylglycerol (dihexadec-9-enoyl, n-C16:1) [cytosol] => ADP [cytosol] + H+ [cytosol] + Phosphate [cytosol] + Phosphatidylglycerol (dihexadec-9-enoyl, n-C16:1) [periplasm]. Phosphatidylglycerol transport via ABC system (n-C16:1, periplasm), encoded by WP_013459797.1.
- ATP [cytosol] + H2O [cytosol] + Phosphatidylglycerol (dioctadecanoyl, n-C18:0) [cytosol] => ADP [cytosol] + H+ [cytosol] + Phosphate [cytosol] + Phosphatidylglycerol (dioctadecanoyl, n-C18:0) [periplasm]. Phosphatidylglycerol transport via ABC system (n-C18:0, periplasm), encoded by WP_013459797.1.
- ATP [cytosol] + H2O [cytosol] + Phosphatidylglycerol (dioctadec-11-enoyl, n-C18:1) [cytosol] => ADP [cytosol] + H+ [cytosol] + Phosphate [cytosol] + Phosphatidylglycerol (dioctadec-11-enoyl, n-C18:1) [periplasm]. Phosphatidylglycerol transport via ABC system (n-C18:1, periplasm), encoded by WP_013459797.1.
- ATP [cytosol] + H2O [cytosol] + Phosphatidylglycerophosphate (didodecanoyl, n-C12:0) [cytosol] => ADP [cytosol] + H+ [cytosol] + Phosphate [cytosol] + Phosphatidylglycerophosphate (didodecanoyl, n-C12:0) [periplasm]. Phosphatidylglycerophosphate transport via ABC system (n-C12:0, periplasm), encoded by WP_013459797.1 or WP_013460057.1.
- ATP [cytosol] + H2O [cytosol] + Phosphatidylglycerophosphate (ditetradecanoyl, n-C14:0) [cytosol] => ADP [cytosol] + H+ [cytosol] + Phosphate [cytosol] + Phosphatidylglycerophosphate (ditetradecanoyl, n-C14:0) [periplasm]. Phosphatidylglycerophosphate transport via ABC system (n-C14:0, periplasm), encoded by WP_013459797.1.
- ATP [cytosol] + H2O [cytosol] + Phosphatidylglycerophosphate (ditetradec-7-enoyl, n-C14:1) [cytosol] => ADP [cytosol] + H+ [cytosol] + Phosphate [cytosol] + Phosphatidylglycerophosphate (ditetradec-7-enoyl, n-C14:1) [periplasm]. Phosphatidylglycerophosphate transport via ABC system (n-C14:1, periplasm), encoded by WP_013459797.1.
- ATP [cytosol] + H2O [cytosol] + Phosphatidylglycerophosphate (dihexadecanoyl, n-C16:0) [cytosol] => ADP [cytosol] + H+ [cytosol] + Phosphate [cytosol] + Phosphatidylglycerophosphate (dihexadecanoyl, n-C16:0) [periplasm]. Phosphatidylglycerophosphate transport via ABC system (n-C16:0, periplasm), encoded by WP_013459797.1 or WP_013460057.1.
- ATP [cytosol] + H2O [cytosol] + Phosphatidylglycerophosphate (dihexadec-9-enoyl, n-C16:1) [cytosol] => ADP [cytosol] + H+ [cytosol] + Phosphate [cytosol] + Phosphatidylglycerophosphate (dihexadec-9-enoyl, n-C16:1) [periplasm]. Phosphatidylglycerophosphate transport via ABC system (n-C16:1, periplasm), encoded by WP_013459797.1 or WP_013460057.1.
- ATP [cytosol] + H2O [cytosol] + Phosphatidylglycerophosphate (dioctadecanoyl, n-C18:0) [cytosol] => ADP [cytosol] + H+ [cytosol] + Phosphate [cytosol] + Phosphatidylglycerophosphate (dioctadecanoyl, n-C18:0) [periplasm]. Phosphatidylglycerophosphate transport via ABC system (n-C18:0, periplasm), encoded by WP_013459797.1 or WP_013460057.1.
- ATP [cytosol] + H2O [cytosol] + Phosphatidylglycerophosphate (dioctadec-11-enoyl, n-C18:1) [cytosol] => ADP [cytosol] + H+ [cytosol] + Phosphate [cytosol] + Phosphatidylglycerophosphate (dioctadec-11-enoyl, n-C18:1) [periplasm]. Phosphatidylglycerophosphate transport via ABC system (n-C18:1, periplasm), encoded by WP_013459797.1 or WP_013460057.1.
- ATP [cytosol] + H2O [cytosol] + Protoheme [cytosol] => ADP [cytosol] + H+ [cytosol] + Phosphate [cytosol] + Protoheme [periplasm]. Protoheme transport via ABC system (periplasm) (EC 3.6.3.41), encoded by WP_013459379.1 and WP_013459380.1 and WP_013459838.1.
- Sodium [periplasm] + Propionate (n-C3:0) [periplasm] => Sodium [cytosol] + Propionate (n-C3:0) [cytosol]. Na+/Propionate symporter (periplasm), no gene assigned.
- H+ [periplasm] + Phenylpropanoate [periplasm] <=> H+ [cytosol] + Phenylpropanoate [cytosol]. 3-phenylpropionate transport via proton symport, reversible (periplasm), encoded by WP_013458925.1.
- ATP [cytosol] + H2O [cytosol] + L-Prolinylglycine [periplasm] => ADP [cytosol] + H+ [cytosol] + Phosphate [cytosol] + L-Prolinylglycine [cytosol]. L-Prolinylglycine (Pro-Gly) transport via ABC system (periplasm), no gene assigned.
- H+ [periplasm] + L-Proline [periplasm] <=> H+ [cytosol] + L-Proline [cytosol]. L-proline reversible transport via proton symport (periplasm), encoded by WP_013459347.1.
- ATP [cytosol] + H2O [cytosol] + Putrescine [periplasm] => ADP [cytosol] + H+ [cytosol] + Phosphate [cytosol] + Putrescine [cytosol]. Putrescine transport via ABC system (periplasm) (EC 3.6.3.31), encoded by WP_013459998.1.
- ATP [cytosol] + H2O [cytosol] + Salmochelin-S4 [cytosol] => ADP [cytosol] + H+ [cytosol] + Phosphate [cytosol] + Salmochelin-S4 [periplasm]. Salmochelin S4 transport via ABC system periplasm, no gene assigned.
- H+ [periplasm] + 4-Hydroxybenzoate [periplasm] <=> 4-Hydroxybenzoate [cytosol] + H+ [cytosol]. UHBZ1t LPAREN pp RPAREN, encoded by WP_013458998.1.
- D-Carnitine [periplasm] + H+ [periplasm] <=> D-Carnitine [cytosol] + H+ [cytosol]. D-carnitine outward transport (H+ antiport), encoded by WP_013459347.1.
- D-Carnitine [cytosol] + L-Carnitine [periplasm] => L-Carnitine [cytosol] + D-Carnitine [periplasm]. L-carnitine/D-carnitine antiporter (periplasm), no gene assigned.
- H+ [cytosol] + Indole [cytosol] => H+ [periplasm] + Indole [periplasm]. Indole transport via proton symport, irreversible (periplasm), encoded by WP_013459663.1 or (WP_013449916.1 and WP_013459663.1) or (WP_013449916.1 and WP_013459663.1 and WP_013460954.1) or (WP_013459662.1 and WP_013459663.1 and WP_013460954.1) or (WP_013459663.1 and WP_013459766.1 and WP_013460954.1).
- H+ [periplasm] + Indole [periplasm] <=> H+ [cytosol] + Indole [cytosol]. Indole transport via proton symport, reversible (periplasm), no gene assigned.